Organism: Cucumis sativus L.
Source: MapMan bin assignment (PLAZA 5.0)

Genes assigned to this bin (3):
- CsaV3_6G001210
- CsaV3_1G009420
- CsaV3_1G009410

MapMan bin: Cellular respiration > glycolysis > cytosolic glycolysis > glyceraldehyde 3-phosphate dehydrogenase activities > NAD-dependent glyceraldehyde 3-phosphate dehydrogenase
Identifier: 2.1.1.4.1
Parent bin: Cellular respiration > glycolysis > cytosolic glycolysis > glyceraldehyde 3-phosphate dehydrogenase activities
